# Monobactam biosynthesis - Vibrio ziniensis
KEGG pathway vzi00261
Organism: Vibrio ziniensis (Prokaryotes > Bacteria > other Gammaproteobacteria > Vibrio)
Projected from a reference pathway through KEGG orthologs, so not all of it need apply to this organism.
Only part of this genome's gene assignments is listed here.
Class: Metabolism > Biosynthesis of other secondary metabolites

Monobactams are beta-lactam antibiotics containing a monocyclic beta-lactam nucleus, which is structurally different from penicillin and cephalosporin core structures with another fused ring. This diagram shows biosynthesis of nocardicin A, a naturally occurring monobactam, via the pentapeptide formed by condensation of L-4-hydroxyphenylglycine (L-pHPG), L-arginine and L-serine. Other naturally occurring monobactams are also shown but the biosynthetic pathway is not yet fully characterized. Sulfazecin and other 3-aminomonobactamic acid derivatives are derived from serine or threonine, and tabtoxinine-beta-lactam is a phytotoxin. Aztreonam, a synthetic monobactam originally isolated as SQ 26,180 from Chromobacterium violaceum, is the first clinically used monobactam.

## Reactions
  L-Aspartate => 4-Phospho-L-aspartate. ATP + L-Aspartate <=> ADP + 4-Phospho-L-aspartate (R00480, EC 2.7.2.4). Catalysed by bifunctional aspartokinase / homoserine dehydrogenase 1: thrA (G5S32_11795).
  Sulfate => Adenylyl sulfate. ATP + Sulfate <=> Diphosphate + Adenylyl sulfate (R00529, EC 2.7.7.4). Catalysed by sulfate adenylyltransferase subunit 1: cysN (G5S32_01535), cysN (G5S32_13980); sulfate adenylyltransferase subunit 2: cysD (G5S32_01530), cysD (G5S32_14000).
  (2S,4S)-4-Hydroxy-2,3,4,5-tetrahydrodipicolinate => 2,3,4,5-Tetrahydrodipicolinate. 2,3,4,5-Tetrahydrodipicolinate + NAD+ + H2O <=> (2S,4S)-4-Hydroxy-2,3,4,5-tetrahydrodipicolinate + NADH + H+ (R04198, EC 1.17.1.8). Catalysed by 4-hydroxy-tetrahydrodipicolinate reductase: dapB (G5S32_11895).
  (2S,4S)-4-Hydroxy-2,3,4,5-tetrahydrodipicolinate => 2,3,4,5-Tetrahydrodipicolinate. 2,3,4,5-Tetrahydrodipicolinate + NADP+ + H2O <=> (2S,4S)-4-Hydroxy-2,3,4,5-tetrahydrodipicolinate + NADPH + H+ (R04199, EC 1.17.1.8). Catalysed by 4-hydroxy-tetrahydrodipicolinate reductase: dapB.

## Other genes on the map
  asd (G5S32_04375): aspartate-semialdehyde dehydrogenase [K00133; EC 1.2.1.11]
  G5S32_10495: aspartate-semialdehyde dehydrogenase [K00133; EC 1.2.1.11]
